Cholesterol metabolism in Vibrio sinaloensis DSM 21326
Subsystem of AGORA2 Vibrio sinaloensis DSM 21326, a genome-scale metabolic model of Vibrio sinaloensis DSM 21326, version 2.01. It holds 4 reactions and 3 genes.

reaction | equation | compartment | EC | gene rule | PMID
Dimethylallyltranstransferase | Dimethylallyl diphosphate + Isopentenyl diphosphate -> Geranyl diphosphate + Diphosphate | cytosol | 2.5.1.1 | unknown gene and RH45_RS01680 and RH45_RS15170 and unknown gene | -
Geranyltranstransferase | Geranyl diphosphate + Isopentenyl diphosphate -> Farnesyl diphosphate + Diphosphate | cytosol | 2.5.1.10 | unknown gene and RH45_RS15170 and RH45_RS01680 and unknown gene | -
Farnesyltranstransferase | Farnesyl diphosphate + Isopentenyl diphosphate -> 2-trans,6-trans,10-trans-geranylgeranyl diphosphate(3-) + Diphosphate | cytosol | 2.5.1.29 | RH45_RS01680 | -
Farnesyltranstransferase (Trans, Trans, Cis-Geranylgeranyl Diphosphate-Generating) | Farnesyl diphosphate + Isopentenyl diphosphate -> Diphosphate + trans,trans,cis-Geranylgeranyl diphosphate | cytosol | 2.5.1.- | RH45_RS12035 | -

Genes: RH45_RS01680, RH45_RS15170, RH45_RS12035